# Pinene, camphor and geraniol degradation - Legionella sainthelensi
KEGG pathway lsh00907
Organism: Legionella sainthelensi (Prokaryotes > Bacteria > other Gammaproteobacteria > Legionella)
The steps and any description are KEGG's general ones. This genome's genes are matched to them by orthology.
Class: Metabolism > Metabolism of terpenoids and polyketides

Reactions:
  3-Hydroxy-3-(4-methylpent-3-en-1-yl)glutaryl-CoA => 7-Methyl-3-oxo-6-octenoyl-CoA. 3-Hydroxy-3-(4-methylpent-3-en-1-yl)glutaryl-CoA <=> 7-Methyl-3-oxo-6-octenoyl-CoA + Acetate (R08090, EC 4.1.3.4). Catalysed by hydroxymethylglutaryl-CoA lyase: CAB17_09575.
  7-Methyl-3-oxo-6-octenoyl-CoA => 5-Methylhex-4-enoyl-CoA. 7-Methyl-3-oxo-6-octenoyl-CoA + CoA <=> 5-Methylhex-4-enoyl-CoA + Acetyl-CoA (R08091, EC 2.3.1.16). Catalysed by acetyl-CoA acyltransferase: CAB17_16930.
  (2E)-5-Methylhexa-2,4-dienoyl-CoA => 3-Hydroxy-5-methylhex-4-enoyl-CoA. (2E)-5-Methylhexa-2,4-dienoyl-CoA + H2O <=> 3-Hydroxy-5-methylhex-4-enoyl-CoA (R08093, EC 4.2.1.17). Catalysed by 3-hydroxyacyl-CoA dehydrogenase / enoyl-CoA hydratase / 3-hydroxybutyryl-CoA epimerase: CAB17_13055.
  3-Hydroxy-5-methylhex-4-enoyl-CoA => 5-Methyl-3-oxo-4-hexenoyl-CoA. 3-Hydroxy-5-methylhex-4-enoyl-CoA + NAD+ <=> 5-Methyl-3-oxo-4-hexenoyl-CoA + NADH + H+ (R08094, EC 1.1.1.35). Catalysed by 3-hydroxyacyl-CoA dehydrogenase / enoyl-CoA hydratase / 3-hydroxybutyryl-CoA epimerase: CAB17_13055.
  5-Methyl-3-oxo-4-hexenoyl-CoA => 3-Methylcrotonyl-CoA. 5-Methyl-3-oxo-4-hexenoyl-CoA + CoA <=> 3-Methylcrotonyl-CoA + Acetyl-CoA (R08095, EC 2.3.1.16). Catalysed by acetyl-CoA acyltransferase: CAB17_16930.
  cis-2-Methyl-5-isopropylhexa-2,5-dienoyl-CoA => 3-Hydroxy-2,6-dimethyl-5-methylene-heptanoyl-CoA. cis-2-Methyl-5-isopropylhexa-2,5-dienoyl-CoA + H2O <=> 3-Hydroxy-2,6-dimethyl-5-methylene-heptanoyl-CoA (R06411, EC 4.2.1.17). Catalysed by 3-hydroxyacyl-CoA dehydrogenase / enoyl-CoA hydratase / 3-hydroxybutyryl-CoA epimerase: CAB17_13055.
  trans-2-Methyl-5-isopropylhexa-2,5-dienoyl-CoA => 3-Hydroxy-2,6-dimethyl-5-methylene-heptanoyl-CoA. trans-2-Methyl-5-isopropylhexa-2,5-dienoyl-CoA + H2O <=> 3-Hydroxy-2,6-dimethyl-5-methylene-heptanoyl-CoA (R06412, EC 4.2.1.17). Catalysed by 3-hydroxyacyl-CoA dehydrogenase / enoyl-CoA hydratase / 3-hydroxybutyryl-CoA epimerase: CAB17_13055.
